Agmatine biosynthesis in Crocosphaera chwakensis CCY0110

Class: Amine and polyamine biosynthesis. Proteins placed by automatic annotation (unreviewed entries).

Sub-pathway: agmatine from L-arginine
Step 1 of 1: arginine decarboxylase (EC 4.1.1.19). Genes: speA (CY0110_24086, A3ILQ1)
  L-arginine + H(+) = agmatine + CO2 [RHEA:17641]
